One subsystem of EMBL GEMs Brevibacillus massiliensis, a genome-scale metabolic model of Brevibacillus massiliensis: 6 reactions and 1 gene.
The model file names no subsystems; reactions are grouped by the subsystem or pathway that their identifiers have in BiGG, VMH, KEGG or MetaCyc, so a group may be only a fragment of its pathway.

1. Benzoate 1,2-dioxygenase, EC 1.14.12.10
   H+ + Nicotinamide adenine dinucleotide - reduced + O2 + Benzoate -> Nicotinamide adenine dinucleotide + Cis-1,2-Dihydroxycyclohexa-3,5-diene-1-carboxylate  (cytosol)

2. 1,2-dihydrodihydroxybenzoate dehydrogenase, EC 1.3.1.25
   Nicotinamide adenine dinucleotide + Cis-1,2-Dihydroxycyclohexa-3,5-diene-1-carboxylate -> CO2 + Nicotinamide adenine dinucleotide - reduced + Catechol  (cytosol)

3. 3-oxoadipate enol-lactone hydrolase, EC 3.1.1.24
   H2O + 5-Oxo-4,5-dihydrofuran-2-acetate -> H+ + 3-Oxoadipate  (cytosol)
   Genes: WP_019122665.1

4. 3-oxoadipate CoA-transferase, EC 2.8.3.6
   Succinyl-CoA + 3-Oxoadipate -> 3-Oxoadipyl-CoA + Succinate  (cytosol)

5. Protocatechuate 3 4 dioxygenase, EC 1.13.11.3
   O2 + 3,4-Dihydroxybenzoate -> 2 H+ + Cis,cis-Butadiene-1,2,4-tricarboxylate  (cytosol)

6. MUCCY kt, EC 5.5.1.2
   H+ + Cis,cis-Butadiene-1,2,4-tricarboxylate -> 4-Carboxymuconolactone  (cytosol)

Subsystem: Aromatic Compounds Degradation, B Ketoadipate pathway